MapMan bin: Cell division > mitochondrion/peroxisome binary fission > regulatory GTPase (MIRO)
Species: Spirodela polyrhiza
Database: MapMan bin assignment (MapMan store resource 545)
Identifier: 13.6.4
Parent bin: Cell division > mitochondrion/peroxisome binary fission

Genes assigned to this bin (2):
- spipo4g0009200
- spipo15g0019700
